A KEGG organism pathway
Organism: Oncorhynchus mykiss (rainbow trout) (Eukaryotes > Animals > Fishes > other Teleostei)
The steps and any description are KEGG's general ones. This genome's genes are matched to them by orthology.

Reaction sequence 1
(1) L-Leucine <=> 4-Methyl-2-oxopentanoate. L-Leucine + 2-Oxoglutarate <=> 4-Methyl-2-oxopentanoate + L-Glutamate (R01090, EC 2.6.1.42). Catalysed by branched-chain amino acid aminotransferase: 110486641, bcat1 (110490300), 110538599.
(2) 4-Methyl-2-oxopentanoate + Enzyme N6-(lipoyl)lysine => [Dihydrolipoyllysine-residue (2-methylpropanoyl)transferase] S-(3-methylbutanoyl)dihydrolipoyllysine. 4-Methyl-2-oxopentanoate + Thiamin diphosphate <=> 3-Methyl-1-hydroxybutyl-ThPP + CO2 (R07601, EC 1.2.4.4). Catalysed by 2-oxoisovalerate dehydrogenase E1 component subunit alpha: bckdha (110503282); 2-oxoisovalerate dehydrogenase E1 component subunit beta: 110489877, 110518871. Then: 3-Methyl-1-hydroxybutyl-ThPP + Enzyme N6-(lipoyl)lysine <=> [Dihydrolipoyllysine-residue (2-methylpropanoyl)transferase] S-(3-methylbutanoyl)dihydrolipoyllysine + Thiamin diphosphate (R07602, EC 1.2.4.4). Catalysed by 2-oxoisovalerate dehydrogenase E1 component subunit alpha: bckdha; 2-oxoisovalerate dehydrogenase E1 component subunit beta: 110489877, 110518871.
(3) [Dihydrolipoyllysine-residue (2-methylpropanoyl)transferase] S-(3-methylbutanoyl)dihydrolipoyllysine => 3-Methylbutanoyl-CoA + Enzyme N6-(dihydrolipoyl)lysine. 3-Methylbutanoyl-CoA + Enzyme N6-(dihydrolipoyl)lysine <=> CoA + [Dihydrolipoyllysine-residue (2-methylpropanoyl)transferase] S-(3-methylbutanoyl)dihydrolipoyllysine (R04097, EC 2.3.1.168). Catalysed by 2-oxoisovalerate dehydrogenase E2 component (dihydrolipoyl transacylase): 100135807, 110489303.
(4) Enzyme N6-(dihydrolipoyl)lysine => Enzyme N6-(lipoyl)lysine. Enzyme N6-(dihydrolipoyl)lysine + NAD+ <=> Enzyme N6-(lipoyl)lysine + NADH + H+ (R07618, EC 1.8.1.4). Catalysed by dihydrolipoyl dehydrogenase: 110492846, 110521345.
(5) From the product of step 3: 3-Methylbutanoyl-CoA => 3-Methylcrotonyl-CoA. 3-Methylbutanoyl-CoA + FAD <=> 3-Methylcrotonyl-CoA + FADH2 (R04095, EC 1.3.8.4, 1.3.8.7). Catalysed by acyl-CoA dehydrogenase: acadm (110530898); isovaleryl-CoA dehydrogenase: ivd (110498206).
(6) 3-Methylcrotonyl-CoA => 3-Methylglutaconyl-CoA. ATP + 3-Methylcrotonyl-CoA + HCO3- <=> ADP + Orthophosphate + 3-Methylglutaconyl-CoA (R04138, EC 6.4.1.4). Catalysed by 3-methylcrotonyl-CoA carboxylase alpha subunit: 110521595, 110524466; 3-methylcrotonyl-CoA carboxylase beta subunit: si:ch211-198n5.11 (110524416), mccc2 (110536500).
(7) 3-Methylglutaconyl-CoA <=> (S)-3-Hydroxy-3-methylglutaryl-CoA. (S)-3-Hydroxy-3-methylglutaryl-CoA <=> 3-Methylglutaconyl-CoA + H2O (R02085, EC 4.2.1.18). Catalysed by methylglutaconyl-CoA hydratase: auh (110523153).
(8) (S)-3-Hydroxy-3-methylglutaryl-CoA => Acetoacetate. (S)-3-Hydroxy-3-methylglutaryl-CoA <=> Acetyl-CoA + Acetoacetate (R01360, EC 4.1.3.4). Catalysed by hydroxymethylglutaryl-CoA lyase: 110498025, hmgcll1 (110499374), 110502696, 110505425.

Reaction sequence 2
(1) Propanoyl-CoA => (S)-Methylmalonyl-CoA. ATP + Propanoyl-CoA + HCO3- <=> ADP + Orthophosphate + (S)-Methylmalonyl-CoA (R01859, EC 6.4.1.3). Catalysed by propionyl-CoA carboxylase alpha subunit: pcca (110495360), 110496964; propionyl-CoA carboxylase beta subunit: 110495698, 110495699.
(2) (S)-Methylmalonyl-CoA <=> (R)-Methylmalonyl-CoA. (R)-Methylmalonyl-CoA <=> (S)-Methylmalonyl-CoA (R02765, EC 5.1.99.1). Catalysed by methylmalonyl-CoA/ethylmalonyl-CoA epimerase: 110506431, mcee (110526316).
(3) (R)-Methylmalonyl-CoA <=> Succinyl-CoA (R00833, EC 5.4.99.2). Catalysed by methylmalonyl-CoA mutase: mmut (110529882).

Further reactions
* 3-Methyl-2-oxobutanoic acid + Thiamin diphosphate => 2-Methyl-1-hydroxypropyl-ThPP. 3-Methyl-2-oxobutanoic acid + Thiamin diphosphate <=> 2-Methyl-1-hydroxypropyl-ThPP + CO2 (R07599, EC 1.2.4.4). Catalysed by 2-oxoisovalerate dehydrogenase E1 component subunit alpha: bckdha; 2-oxoisovalerate dehydrogenase E1 component subunit beta: 110489877, 110518871.
* 2-Methyl-1-hydroxypropyl-ThPP + Enzyme N6-(lipoyl)lysine <=> [Dihydrolipoyllysine-residue (2-methylpropanoyl)transferase] S-(2-methylpropanoyl)dihydrolipoyllysine + Thiamin diphosphate (R07600, EC 1.2.4.4). Catalysed by 2-oxoisovalerate dehydrogenase E1 component subunit alpha: bckdha; 2-oxoisovalerate dehydrogenase E1 component subunit beta: 110489877, 110518871.
* (S)-3-Methyl-2-oxopentanoic acid + Thiamin diphosphate => 2-Methyl-1-hydroxybutyl-ThPP. (S)-3-Methyl-2-oxopentanoic acid + Thiamin diphosphate <=> 2-Methyl-1-hydroxybutyl-ThPP + CO2 (R07603, EC 1.2.4.4). Catalysed by 2-oxoisovalerate dehydrogenase E1 component subunit alpha: bckdha; 2-oxoisovalerate dehydrogenase E1 component subunit beta: 110489877, 110518871.
* Enzyme N6-(lipoyl)lysine + 2-Methyl-1-hydroxybutyl-ThPP => [Dihydrolipoyllysine-residue (2-methylpropanoyl)transferase] S-(2-methylbutanoyl)dihydrolipoyllysine + Thiamin diphosphate. 2-Methyl-1-hydroxybutyl-ThPP + Enzyme N6-(lipoyl)lysine <=> [Dihydrolipoyllysine-residue (2-methylpropanoyl)transferase] S-(2-methylbutanoyl)dihydrolipoyllysine + Thiamin diphosphate (R07604, EC 1.2.4.4). Catalysed by 2-oxoisovalerate dehydrogenase E1 component subunit alpha: bckdha; 2-oxoisovalerate dehydrogenase E1 component subunit beta: 110489877, 110518871.
* [Dihydrolipoyllysine-residue (2-methylpropanoyl)transferase] S-(2-methylbutanoyl)dihydrolipoyllysine => (S)-2-Methylbutanoyl-CoA + Enzyme N6-(dihydrolipoyl)lysine. (S)-2-Methylbutanoyl-CoA + Enzyme N6-(dihydrolipoyl)lysine <=> CoA + [Dihydrolipoyllysine-residue (2-methylpropanoyl)transferase] S-(2-methylbutanoyl)dihydrolipoyllysine (R03174, EC 2.3.1.168). Catalysed by 2-oxoisovalerate dehydrogenase E2 component (dihydrolipoyl transacylase): 100135807, 110489303.
* (S)-2-Methylbutanoyl-CoA => 2-Methylbut-2-enoyl-CoA. (S)-2-Methylbutanoyl-CoA + Acceptor <=> 2-Methylbut-2-enoyl-CoA + Reduced acceptor (R03172, EC 1.3.8.1, 1.3.8.5, 1.3.8.7). Catalysed by butyryl-CoA dehydrogenase: 110509620, acads (110523407); acyl-CoA dehydrogenase: acadm; short-chain 2-methylacyl-CoA dehydrogenase: acadsb (110511537), 110531877, 118966130.
* 2-Methylbut-2-enoyl-CoA => (2S,3S)-3-Hydroxy-2-methylbutanoyl-CoA. (2S,3S)-3-Hydroxy-2-methylbutanoyl-CoA <=> 2-Methylbut-2-enoyl-CoA + H2O (R04204, EC 4.2.1.17). Catalysed by enoyl-CoA hydratase: echs1 (110525807); enoyl-CoA hydratase / 3-hydroxyacyl-CoA dehydrogenase / 3,2-trans-enoyl-CoA isomerase: ehhadh (110501984); enoyl-CoA hydratase / long-chain 3-hydroxyacyl-CoA dehydrogenase: hadhab (110497612), 110505842.
* (2S,3S)-3-Hydroxy-2-methylbutanoyl-CoA <=> 2-Methylacetoacetyl-CoA. (2S,3S)-3-Hydroxy-2-methylbutanoyl-CoA + NAD+ <=> 2-Methylacetoacetyl-CoA + NADH + H+ (R04203, EC 1.1.1.178, 1.1.1.35). Catalysed by 3-hydroxyacyl-CoA dehydrogenase: 110497327, 110497328; enoyl-CoA hydratase / 3-hydroxyacyl-CoA dehydrogenase / 3,2-trans-enoyl-CoA isomerase: ehhadh; 3-hydroxyacyl-CoA dehydrogenase / 3-hydroxy-2-methylbutyryl-CoA dehydrogenase: hsd17b10 (110492729).
* 2-Methylacetoacetyl-CoA => Propanoyl-CoA + Acetyl-CoA. Propanoyl-CoA + Acetyl-CoA <=> CoA + 2-Methylacetoacetyl-CoA (R00927, EC 2.3.1.16). Catalysed by acetyl-CoA acyltransferase 2: 110525808, acaa2 (110536192); acetyl-CoA acyltransferase: hadhb (110522673); acetyl-CoA acyltransferase 1: acaa1 (110535146).
* Acetyl-CoA <=> Acetoacetyl-CoA. 2 Acetyl-CoA <=> CoA + Acetoacetyl-CoA (R00238, EC 2.3.1.16, 2.3.1.9). Catalysed by acetyl-CoA C-acetyltransferase: acat2 (110522354), acat1 (110533684); acetyl-CoA acyltransferase 2: 110525808, acaa2; acetyl-CoA acyltransferase: hadhb; acetyl-CoA acyltransferase 1: acaa1.
* Acetyl-CoA + Acetoacetyl-CoA => (S)-3-Hydroxy-3-methylglutaryl-CoA. (S)-3-Hydroxy-3-methylglutaryl-CoA + CoA <=> Acetyl-CoA + H2O + Acetoacetyl-CoA (R01978, EC 2.3.3.10). Catalysed by hydroxymethylglutaryl-CoA synthase: hmgcs1 (110523168).
* [Dihydrolipoyllysine-residue (2-methylpropanoyl)transferase] S-(2-methylpropanoyl)dihydrolipoyllysine => 2-Methylpropanoyl-CoA + Enzyme N6-(dihydrolipoyl)lysine. 2-Methylpropanoyl-CoA + Enzyme N6-(dihydrolipoyl)lysine <=> CoA + [Dihydrolipoyllysine-residue (2-methylpropanoyl)transferase] S-(2-methylpropanoyl)dihydrolipoyllysine (R02662, EC 2.3.1.168). Catalysed by 2-oxoisovalerate dehydrogenase E2 component (dihydrolipoyl transacylase): 100135807, 110489303.
* 2-Methylpropanoyl-CoA => 2-Methylprop-2-enoyl-CoA. 2-Methylpropanoyl-CoA + Acceptor <=> 2-Methylprop-2-enoyl-CoA + Reduced acceptor (R02661, EC 1.3.8.1, 1.3.8.5, 1.3.8.7, 1.3.99.-). Catalysed by butyryl-CoA dehydrogenase: 110509620, acads; acyl-CoA dehydrogenase: acadm; short-chain 2-methylacyl-CoA dehydrogenase: acadsb, 110531877, 118966130; isobutyryl-CoA dehydrogenase: acad8 (110507807).
* 2-Methylprop-2-enoyl-CoA => (S)-3-Hydroxyisobutyryl-CoA. 2-Methylprop-2-enoyl-CoA + H2O <=> (S)-3-Hydroxyisobutyryl-CoA (R04224, EC 4.2.1.17). Catalysed by enoyl-CoA hydratase: echs1; enoyl-CoA hydratase / 3-hydroxyacyl-CoA dehydrogenase / 3,2-trans-enoyl-CoA isomerase: ehhadh; enoyl-CoA hydratase / long-chain 3-hydroxyacyl-CoA dehydrogenase: hadhab, 110505842.
* (S)-3-Hydroxyisobutyryl-CoA => (S)-3-Hydroxyisobutyrate. (S)-3-Hydroxyisobutyryl-CoA + H2O <=> CoA + (S)-3-Hydroxyisobutyrate (R05064, EC 3.1.2.4). Catalysed by 3-hydroxyisobutyryl-CoA hydrolase: hibch (110520011).
* (S)-3-Hydroxyisobutyrate <=> (S)-Methylmalonate semialdehyde. (S)-3-Hydroxyisobutyrate + NAD+ <=> (S)-Methylmalonate semialdehyde + NADH + H+ (R05066, EC 1.1.1.31). Catalysed by 3-hydroxyisobutyrate dehydrogenase: 110487958, hibadhb (110506351).
* (S)-Methylmalonate semialdehyde => Methylmalonate. (S)-Methylmalonate semialdehyde + NAD+ + H2O <=> Methylmalonate + NADH + H+ (R03869, EC 1.2.1.3). Catalysed by aldehyde dehydrogenase (NAD+): aldh3a2b (110490101), 110503243, 110503794, 110504740, 110508067, 110508068, aldh16a1 (110537937), 110538859; aldehyde dehydrogenase family 9 member A1: aldh9a1a.1 (110524695); aldehyde dehydrogenase family 7 member A1: aldh7a1 (110523197).
* Methylmalonate => (R)-Methylmalonyl-CoA. Methylmalonate + CoA + ATP <=> (R)-Methylmalonyl-CoA + AMP + Diphosphate (R03383, EC 6.2.1.-). Catalysed by malonyl-CoA/methylmalonyl-CoA synthetase: acsf3 (110506418), 110526303.
* (S)-Methylmalonate semialdehyde => Methylmalonate. Methylmalonate + Hydrogen peroxide <=> (S)-Methylmalonate semialdehyde + Oxygen + H2O (R03871, EC 1.2.3.1). Catalysed by aldehyde oxidase: aox5 (110495922), aox6 (110527537).
* 3-Methylcrotonyl-CoA <=> 3-Hydroxyisovaleryl-CoA. 3-Hydroxyisovaleryl-CoA <=> 3-Methylcrotonyl-CoA + H2O (R04137, EC 4.2.1.17). Catalysed by enoyl-CoA hydratase: echs1; enoyl-CoA hydratase / 3-hydroxyacyl-CoA dehydrogenase / 3,2-trans-enoyl-CoA isomerase: ehhadh; enoyl-CoA hydratase / long-chain 3-hydroxyacyl-CoA dehydrogenase: hadhab, 110505842.
* Acetoacetate <=> Acetoacetyl-CoA. Succinyl-CoA + Acetoacetate <=> Succinate + Acetoacetyl-CoA (R00410, EC 2.8.3.5). Catalysed by 3-oxoacid CoA-transferase: 110509755, oxct1a (110525976), 110535107.
* Acetoacetate => Acetoacetyl-CoA. ATP + Acetoacetate + CoA <=> AMP + Diphosphate + Acetoacetyl-CoA (R01357, EC 6.2.1.16). Catalysed by acetoacetyl-CoA synthetase: aacs (110525090).
* L-Valine <=> 3-Methyl-2-oxobutanoic acid. L-Valine + 2-Oxoglutarate <=> 3-Methyl-2-oxobutanoic acid + L-Glutamate (R01214, EC 2.6.1.42). Catalysed by branched-chain amino acid aminotransferase: 110486641, bcat1, 110538599.
* (R)-3-Amino-2-methylpropanoate <=> 2-Methyl-3-oxopropanoate. (R)-3-Amino-2-methylpropanoate + Pyruvate <=> 2-Methyl-3-oxopropanoate + L-Alanine (R02050, EC 2.6.1.40). Catalysed by alanine-glyoxylate transaminase / (R)-3-amino-2-methylpropionate-pyruvate transaminase: agxt2 (110536779).
* 2-Methyl-3-oxopropanoate => Propanoyl-CoA. 2-Methyl-3-oxopropanoate + CoA + NAD+ <=> Propanoyl-CoA + CO2 + NADH + H+ (R00922, EC 1.2.1.27). Catalysed by malonate-semialdehyde dehydrogenase (acetylating) / methylmalonate-semialdehyde dehydrogenase: 110497902, 110522458, 110529862.
* L-Isoleucine => (S)-3-Methyl-2-oxopentanoic acid. L-Isoleucine + H2O + Oxygen <=> (S)-3-Methyl-2-oxopentanoic acid + Ammonia + Hydrogen peroxide (R02197, EC 1.4.3.2). Catalysed by L-amino-acid oxidase: 110492681, il4i1 (110503766), 110507168.
* L-Isoleucine <=> (S)-3-Methyl-2-oxopentanoic acid. L-Isoleucine + 2-Oxoglutarate <=> (S)-3-Methyl-2-oxopentanoic acid + L-Glutamate (R02199, EC 2.6.1.42). Catalysed by branched-chain amino acid aminotransferase: 110486641, bcat1, 110538599.
* L-3-Aminoisobutanoate <=> (S)-Methylmalonate semialdehyde. L-3-Aminoisobutanoate + 2-Oxoglutarate <=> (S)-Methylmalonate semialdehyde + L-Glutamate (R04188, EC 2.6.1.22). Catalysed by 4-aminobutyrate aminotransferase / (S)-3-amino-2-methylpropionate transaminase: 110485542, 110485544, abat (110512779), abat (110538860).

The pathway described above: Valine, leucine and isoleucine degradation - Oncorhynchus mykiss (rainbow trout)
KEGG pathway omy00280
Class: Metabolism > Amino acid metabolism

Modules complete in this genome
* Leucine degradation, leucine => acetoacetate + acetyl-CoA (M00036)
* Propanoyl-CoA metabolism, propanoyl-CoA => succinyl-CoA (M00741)
